Organism: Glycine max
Source: PlantRegMap (part 2 of 2)
Method: promoter scan with the factor's binding motif, no further support

Genes with the motif in their promoter, continued:
Glyma.06G212600, Glyma.05G069500, Glyma.12G112200, Glyma.15G180100, Glyma.01G123300, Glyma.10G170100, Glyma.12G151400, Glyma.18G233000, Glyma.12G020200, Glyma.17G170900, Glyma.09G153100, Glyma.02G188500, Glyma.09G072400, Glyma.01G131700, Glyma.10G237200, Glyma.19G159500, Glyma.17G143700, Glyma.20G234100, Glyma.04G096900, Glyma.13G164600, Glyma.17G022600, Glyma.15G168000, Glyma.13G278100, Glyma.08G077800, Glyma.04G034600,
Glyma.19G010300, Glyma.07G270700, Glyma.16G219900, Glyma.11G148500, Glyma.04G073000, Glyma.13G371700, Glyma.17G239600, Glyma.15G252600, Glyma.09G263600, Glyma.12G068400, Glyma.06G293500, Glyma.12G003600, Glyma.09G183100, Glyma.07G209500, Glyma.14G100200, Glyma.10G143600, Glyma.02G156600, Glyma.08G173500, Glyma.15G199500, Glyma.19G130300, Glyma.18G092000, Glyma.11G010900, Glyma.08G235500, Glyma.09G008300, Glyma.18G148400,
Glyma.10G101600, Glyma.17G027800, Glyma.04G107300, Glyma.14G105600, Glyma.09G258800, Glyma.16G159600, Glyma.13G212400, Glyma.16G110300, Glyma.02G208400, Glyma.06G157800, Glyma.01G189600, Glyma.11G122000, Glyma.06G147200, Glyma.02G116600, Glyma.20G222500, Glyma.05G131600, Glyma.20G211100, Glyma.19G169800, Glyma.19G116900, Glyma.14G038100, Glyma.05G208400, Glyma.12G098500, Glyma.17G061900, Glyma.03G049000, Glyma.15G020100,
Glyma.02G272000, Glyma.01G017500, Glyma.11G176600, Glyma.11G055100, Glyma.20G144300, Glyma.02G043700, Glyma.15G101700, Glyma.01G045600, Glyma.03G206800, Glyma.04G208300, Glyma.11G172800, Glyma.06G130000, Glyma.04G169100, Glyma.19G160400, Glyma.14G096800, Glyma.02G126700, Glyma.19G020400, Glyma.18G060400, Glyma.11G114300, Glyma.02G256000, Glyma.03G207700, Glyma.12G216300, Glyma.12G040200, Glyma.05G016100, Glyma.18G086400,
Glyma.20G067500, Glyma.14G144200, Glyma.11G017300, Glyma.05G134700, Glyma.17G183700, Glyma.10G274800, Glyma.17G019400, Glyma.20G121400, Glyma.14G107600, Glyma.13G012800, Glyma.11G165800, Glyma.06G198300, Glyma.20G140400, Glyma.14G126700, Glyma.18G180200, Glyma.09G228200, Glyma.12G061900, Glyma.11G240700, Glyma.04G256700, Glyma.15G192200, Glyma.15G136600, Glyma.13G038300, Glyma.08G211300, Glyma.07G239800, Glyma.10G015600,
Glyma.12G168900, Glyma.16G147100, Glyma.09G082500, Glyma.10G116500, Glyma.07G164400, Glyma.01G238800, Glyma.20G077900, Glyma.16G051500, Glyma.11G146300, Glyma.05G091300, Glyma.13G333100, Glyma.15G272800, Glyma.14G067700, Glyma.07G077800, Glyma.16G056200, Glyma.15G105300, Glyma.03G034500, Glyma.12G015500, Glyma.06G170600, Glyma.19G056100, Glyma.03G051700, Glyma.07G058700, Glyma.02G027600, Glyma.U033200, Glyma.04G254100,
Glyma.17G181500, Glyma.05G013700, Glyma.14G221800, Glyma.02G012700, Glyma.15G222000, Glyma.17G092200, Glyma.04G149300, Glyma.04G028400, Glyma.07G272300, Glyma.05G167000, Glyma.15G163200, Glyma.17G041600, Glyma.14G094900, Glyma.18G263900, Glyma.10G206700, Glyma.08G213700, Glyma.17G049000, Glyma.10G087000, Glyma.20G166100, Glyma.07G024000, Glyma.18G221700, Glyma.06G104700, Glyma.08G318500, Glyma.09G024400, Glyma.05G141000,
Glyma.10G079100, Glyma.05G179200, Glyma.07G106600, Glyma.09G129300, Glyma.03G132500, Glyma.16G036200, Glyma.06G293000, Glyma.02G203500, Glyma.19G040800, Glyma.10G122700, Glyma.12G156200, Glyma.02G003800, Glyma.10G158500, Glyma.08G273300, Glyma.19G203300, Glyma.14G175400, Glyma.06G217200, Glyma.09G083700, Glyma.10G186000, Glyma.06G195800, Glyma.10G085200, Glyma.15G104700, Glyma.01G115800, Glyma.18G005800, Glyma.08G202700,
Glyma.12G033200, Glyma.08G013600, Glyma.15G207800, Glyma.19G185900, Glyma.05G129600, Glyma.09G083400, Glyma.11G153000, Glyma.02G041600, Glyma.10G125100, Glyma.02G252800, Glyma.14G164600, Glyma.14G185200, Glyma.19G073600, Glyma.20G117300, Glyma.04G212900, Glyma.12G079100, Glyma.12G149100, Glyma.U017200, Glyma.04G099100, Glyma.04G117600, Glyma.09G120600, Glyma.18G233700, Glyma.13G256600, Glyma.12G219500, Glyma.17G061400,
Glyma.14G021900, Glyma.06G113000, Glyma.03G070400, Glyma.16G110500, Glyma.17G070100, Glyma.07G146200, Glyma.04G076600, Glyma.13G014400, Glyma.09G235900, Glyma.07G273000, Glyma.09G249100, Glyma.04G166100, Glyma.01G081400, Glyma.12G106700, Glyma.04G059400, Glyma.16G003800, Glyma.01G134400, Glyma.05G228700, Glyma.14G108000, Glyma.07G256800, Glyma.06G165200, Glyma.07G019000, Glyma.03G200400, Glyma.02G041100, Glyma.01G178600,
Glyma.06G296800, Glyma.12G188500, Glyma.13G181600, Glyma.17G215100, Glyma.14G081200, Glyma.03G001100, Glyma.04G015500, Glyma.06G263000, Glyma.06G212500, Glyma.16G102300, Glyma.10G174000, Glyma.18G298700, Glyma.14G104500, Glyma.09G051800, Glyma.11G004800, Glyma.14G071400, Glyma.14G132500, Glyma.09G103200, Glyma.10G283700, Glyma.05G077900, Glyma.03G247700, Glyma.02G080200, Glyma.14G123200, Glyma.19G226900, Glyma.01G175100,
Glyma.17G135200, Glyma.14G061000, Glyma.17G042100, Glyma.15G275800, Glyma.16G099300, Glyma.12G152500, Glyma.18G078100, Glyma.17G099800, Glyma.14G025300, Glyma.09G168800, Glyma.05G090000, Glyma.08G183800, Glyma.13G081400, Glyma.06G254600, Glyma.12G072900, Glyma.20G159500, Glyma.13G016400, Glyma.20G009900, Glyma.02G221000, Glyma.19G063400, Glyma.06G065900, Glyma.05G042500, Glyma.01G168200, Glyma.20G210300, Glyma.05G001000,
Glyma.15G082500, Glyma.08G055400, Glyma.11G221700, Glyma.05G211300, Glyma.20G081500, Glyma.14G189400, Glyma.15G143300, Glyma.07G046200, Glyma.10G132700, Glyma.18G047300, Glyma.02G201500, Glyma.15G166000, Glyma.07G268900, Glyma.13G105000, Glyma.16G181800, Glyma.15G109700, Glyma.08G083000, Glyma.19G146000, Glyma.14G064300, Glyma.15G233300, Glyma.03G170300, Glyma.15G111700, Glyma.18G169700, Glyma.06G056600, Glyma.13G317900,
Glyma.19G196100, Glyma.05G168500, Glyma.03G052100, Glyma.13G020400, Glyma.19G066600, Glyma.05G068300, Glyma.04G078900, Glyma.13G234700, Glyma.08G288900, Glyma.01G001300, Glyma.20G080300, Glyma.18G268000, Glyma.16G109600, Glyma.09G196000, Glyma.03G120600, Glyma.04G194500, Glyma.14G108300, Glyma.12G149600, Glyma.08G204400, Glyma.07G164600, Glyma.07G121200, Glyma.11G189000, Glyma.11G214100, Glyma.06G114600, Glyma.04G165500,
Glyma.18G227700, Glyma.18G177000, Glyma.15G245600, Glyma.03G062300, Glyma.16G218400, Glyma.14G022000, Glyma.11G252800, Glyma.08G244900, Glyma.02G199400, Glyma.02G282200, Glyma.20G062500, Glyma.05G045700, Glyma.03G261300, Glyma.06G155000, Glyma.09G137800, Glyma.09G276300, Glyma.06G127400, Glyma.08G044700, Glyma.08G329300, Glyma.02G053600, Glyma.13G015500, Glyma.02G283600, Glyma.13G119600, Glyma.06G042600, Glyma.12G003500,
Glyma.02G148400, Glyma.03G214500, Glyma.04G243600, Glyma.09G234300, Glyma.02G230000, Glyma.06G118900, Glyma.11G164600, Glyma.15G272500, Glyma.10G094700, Glyma.10G075000, Glyma.15G227900, Glyma.11G241800, Glyma.16G032000, Glyma.19G260900, Glyma.05G012400, Glyma.09G285600, Glyma.02G127200, Glyma.07G035500, Glyma.18G112000, Glyma.15G046200, Glyma.11G228700, Glyma.11G154200, Glyma.17G027400, Glyma.07G028500, Glyma.19G129600,
Glyma.19G114400, Glyma.04G094200, Glyma.10G205200, Glyma.11G037500, Glyma.19G136600, Glyma.10G269800, Glyma.04G156100, Glyma.10G037200, Glyma.16G200500, Glyma.02G005500, Glyma.09G201700, Glyma.13G297100, Glyma.02G110700, Glyma.01G121600, Glyma.19G155400, Glyma.14G009500, Glyma.17G174500, Glyma.08G019300, Glyma.12G176800, Glyma.01G183600, Glyma.08G138100, Glyma.18G131900, Glyma.08G206500, Glyma.02G268000, Glyma.05G105800,
Glyma.17G238200, Glyma.08G051600, Glyma.10G159400, Glyma.02G135400, Glyma.04G132000, Glyma.06G166600, Glyma.05G109800, Glyma.13G282800, Glyma.03G206000, Glyma.04G027700, Glyma.02G181400, Glyma.18G298300, Glyma.12G154200, Glyma.02G286300, Glyma.06G320800, Glyma.06G182100, Glyma.19G061900, Glyma.14G096700, Glyma.05G246200, Glyma.13G044200, Glyma.06G066700, Glyma.10G271800, Glyma.20G228700, Glyma.07G211000, Glyma.20G119200,
Glyma.18G198500, Glyma.U013400, Glyma.01G218200, Glyma.08G077000, Glyma.10G173600, Glyma.01G235800, Glyma.14G034200, Glyma.19G187800, Glyma.14G157800, Glyma.20G160600, Glyma.03G107000, Glyma.08G268600, Glyma.02G018900, Glyma.11G062200, Glyma.06G246500, Glyma.01G006500, Glyma.19G102100, Glyma.05G101300, Glyma.08G342700, Glyma.08G349200, Glyma.04G079100, Glyma.16G129000, Glyma.18G099300, Glyma.08G116600, Glyma.09G064900,
Glyma.20G066900, Glyma.15G206100, Glyma.15G133400, Glyma.03G111800, Glyma.10G018700, Glyma.19G097400, Glyma.08G175100, Glyma.08G039000, Glyma.08G173100, Glyma.03G225400, Glyma.10G032600, Glyma.11G175000, Glyma.U007500, Glyma.18G087100, Glyma.08G069600, Glyma.11G042700, Glyma.12G189100, Glyma.14G122900, Glyma.16G023700, Glyma.08G164700, Glyma.03G087700, Glyma.03G165400, Glyma.08G116100, Glyma.04G192300, Glyma.06G054300,
Glyma.14G027400, Glyma.05G076100, Glyma.18G206100, Glyma.06G165000, Glyma.14G116000, Glyma.08G352300, Glyma.01G054600, Glyma.14G142600, Glyma.12G218900, Glyma.01G011400, Glyma.12G120200, Glyma.09G137300, Glyma.02G173200, Glyma.20G040200, Glyma.10G103400, Glyma.01G132700, Glyma.16G164800, Glyma.19G188000, Glyma.04G241600, Glyma.19G180200, Glyma.17G209500, Glyma.17G179900, Glyma.12G230000, Glyma.03G067600, Glyma.06G245200,
Glyma.02G022100, Glyma.03G170700, Glyma.06G307600, Glyma.07G143300, Glyma.08G305500, Glyma.11G252000, Glyma.12G104700, Glyma.18G019500, Glyma.19G135000, Glyma.08G359600, Glyma.05G009600, Glyma.02G253100, Glyma.13G086400, Glyma.04G165000, Glyma.13G185900, Glyma.14G041100, Glyma.01G228700, Glyma.03G190000, Glyma.03G018200, Glyma.14G199800, Glyma.02G154800, Glyma.02G266400, Glyma.08G043200, Glyma.13G124400, Glyma.05G113300,
Glyma.08G072200, Glyma.15G040800, Glyma.08G098900, Glyma.13G176900, Glyma.08G075900, Glyma.05G085700, Glyma.19G052600, Glyma.08G017700, Glyma.04G201800, Glyma.09G233100, Glyma.19G175000, Glyma.09G181000, Glyma.12G093600, Glyma.09G105400, Glyma.08G363300, Glyma.14G026600, Glyma.09G283300, Glyma.14G189300, Glyma.01G098500, Glyma.06G118800, Glyma.20G236600, Glyma.19G134400, Glyma.09G012600, Glyma.20G125800, Glyma.02G171100,
Glyma.18G019200, Glyma.03G041300, Glyma.17G254900, Glyma.17G053500, Glyma.01G192500, Glyma.15G069300, Glyma.08G187900, Glyma.06G247300, Glyma.08G187600, Glyma.15G056900, Glyma.08G345500, Glyma.19G068700, Glyma.15G211900, Glyma.06G320100, Glyma.14G035000, Glyma.06G030100, Glyma.17G155400, Glyma.15G045600, Glyma.01G133600, Glyma.20G177200, Glyma.02G180300, Glyma.20G174200, Glyma.05G166000, Glyma.07G063600, Glyma.19G122900,
Glyma.19G030400, Glyma.07G253000, Glyma.02G266500, Glyma.08G003600, Glyma.06G072800, Glyma.13G090800, Glyma.04G030100, Glyma.18G001600, Glyma.11G010800, Glyma.11G001200, Glyma.18G179400, Glyma.13G203900, Glyma.15G026400, Glyma.08G257900, Glyma.12G048300, Glyma.17G070200, Glyma.18G193000, Glyma.04G231100, Glyma.12G025500, Glyma.07G217800, Glyma.07G035900, Glyma.09G165600, Glyma.13G126800, Glyma.20G077300, Glyma.14G060800,
Glyma.11G194800, Glyma.11G199900, Glyma.09G212300, Glyma.19G153500, Glyma.02G142400, Glyma.11G253600, Glyma.05G191600, Glyma.07G218300, Glyma.11G060900, Glyma.04G163700, Glyma.18G073900, Glyma.13G367900, Glyma.17G211000, Glyma.03G099700, Glyma.03G103100, Glyma.04G230400, Glyma.05G196400, Glyma.19G127100, Glyma.17G188700, Glyma.09G266200, Glyma.19G107700, Glyma.11G237700, Glyma.01G052400, Glyma.06G204900, Glyma.02G280700,
Glyma.06G207900, Glyma.11G212500, Glyma.05G237900, Glyma.08G020000, Glyma.11G208400, Glyma.19G165400, Glyma.17G176300, Glyma.09G055300, Glyma.12G086400, Glyma.10G132400, Glyma.10G142400, Glyma.06G133900, Glyma.01G083700, Glyma.08G243100, Glyma.07G011000, Glyma.01G023800, Glyma.14G071500, Glyma.19G206100, Glyma.03G207600, Glyma.02G116300, Glyma.14G116700, Glyma.01G126000, Glyma.01G144300, Glyma.19G169700, Glyma.03G140900,
Glyma.02G043200, Glyma.11G239000, Glyma.15G154500, Glyma.08G285500, Glyma.17G187800, Glyma.02G305400, Glyma.01G049000, Glyma.11G144700, Glyma.02G067000, Glyma.07G198900, Glyma.U012400, Glyma.08G254700, Glyma.17G239900, Glyma.18G047900, Glyma.12G029500, Glyma.09G038400, Glyma.18G006600, Glyma.05G012200, Glyma.20G241400, Glyma.15G114700, Glyma.05G153100, Glyma.11G155000, Glyma.11G168500, Glyma.08G287200, Glyma.20G233300,
Glyma.08G281200, Glyma.15G053000, Glyma.13G123600, Glyma.18G074500, Glyma.03G057800, Glyma.20G166200, Glyma.01G104400, Glyma.08G028400, Glyma.13G242300, Glyma.17G195600, Glyma.13G174100, Glyma.14G146100, Glyma.12G085600, Glyma.14G048000, Glyma.U019500, Glyma.19G030000, Glyma.12G022100, Glyma.07G181100, Glyma.17G153900, Glyma.18G223900, Glyma.06G311500, Glyma.04G131000, Glyma.07G070900, Glyma.08G088800, Glyma.10G065000,
Glyma.20G237100, Glyma.03G068000, Glyma.19G062900, Glyma.13G322300, Glyma.06G039000, Glyma.15G173200, Glyma.01G140600, Glyma.08G328400, Glyma.18G062800, Glyma.20G123700, Glyma.09G196200, Glyma.18G072700, Glyma.13G128900, Glyma.08G267400, Glyma.11G192500, Glyma.09G093400, Glyma.01G106600, Glyma.06G099800, Glyma.09G272300, Glyma.20G243900, Glyma.06G076200, Glyma.15G241500, Glyma.10G173000, Glyma.18G251700, Glyma.08G276700,
Glyma.03G131300, Glyma.02G228300, Glyma.04G068300, Glyma.01G085500, Glyma.18G167000, Glyma.13G047800, Glyma.11G060300, Glyma.09G116800, Glyma.16G067200, Glyma.06G090800, Glyma.01G112300, Glyma.06G261300, Glyma.12G057300, Glyma.07G167900, Glyma.02G166300, Glyma.18G295800, Glyma.02G245000, Glyma.04G126900, Glyma.05G234000, Glyma.10G108500, Glyma.08G223700, Glyma.02G106700, Glyma.20G177100, Glyma.17G094300, Glyma.U022500,
Glyma.04G155000, Glyma.02G294000, Glyma.08G140900, Glyma.06G203900, Glyma.12G011000, Glyma.06G219800, Glyma.05G055800, Glyma.19G090900, Glyma.04G089700, Glyma.05G240300, Glyma.17G038100, Glyma.17G047700, Glyma.09G160100, Glyma.06G315100, Glyma.11G102900, Glyma.12G054600, Glyma.14G060900, Glyma.02G258700, Glyma.17G222100, Glyma.12G082300, Glyma.16G118700, Glyma.10G050900, Glyma.18G133600, Glyma.04G057700, Glyma.13G132200,
Glyma.02G141500, Glyma.11G010000, Glyma.19G126200, Glyma.02G032800, Glyma.09G063900, Glyma.01G072900, Glyma.10G101800, Glyma.19G075800, Glyma.16G189600, Glyma.07G144400, Glyma.07G257600, Glyma.18G226400, Glyma.02G013700, Glyma.06G216100, Glyma.09G064700, Glyma.08G176900, Glyma.02G079500, Glyma.13G288100, Glyma.13G155800, Glyma.17G213300, Glyma.08G287300, Glyma.02G264800, Glyma.13G343500, Glyma.13G008400, Glyma.13G188000,
Glyma.03G222000, Glyma.07G219100, Glyma.18G243300, Glyma.16G008100, Glyma.08G064200, Glyma.06G196900, Glyma.10G201000, Glyma.05G201900, Glyma.14G223400, Glyma.09G242100, Glyma.07G023300, Glyma.08G042400, Glyma.15G032600, Glyma.15G000300, Glyma.08G229400, Glyma.08G337400, Glyma.01G191500, Glyma.06G087100, Glyma.03G221300, Glyma.14G078900, Glyma.08G184200, Glyma.08G255400, Glyma.12G119400, Glyma.09G151900, Glyma.05G240000,
Glyma.04G034000, Glyma.18G118000, Glyma.04G212000, Glyma.09G061700, Glyma.10G095100, Glyma.11G208500, Glyma.10G216500, Glyma.08G222300, Glyma.17G116600, Glyma.05G180300, Glyma.09G238800, Glyma.07G039500, Glyma.13G006300, Glyma.19G065600, Glyma.15G207300, Glyma.16G014800, Glyma.02G236800, Glyma.16G154400, Glyma.19G110800, Glyma.16G030900, Glyma.01G000500, Glyma.15G276800, Glyma.10G196300, Glyma.17G001900, Glyma.17G029800,
Glyma.06G101500, Glyma.12G183300, Glyma.11G193100, Glyma.10G096700, Glyma.19G221900, Glyma.04G141800, Glyma.07G069900, Glyma.13G069400, Glyma.11G152300, Glyma.03G005700, Glyma.02G181100, Glyma.12G185900, Glyma.02G260300, Glyma.19G026500, Glyma.04G222300, Glyma.18G151800, Glyma.14G004600, Glyma.10G077600, Glyma.02G199700, Glyma.10G121900, Glyma.08G210100, Glyma.09G000200, Glyma.03G038700, Glyma.06G143500, Glyma.17G225200,
Glyma.10G148000, Glyma.17G256100, Glyma.19G220100, Glyma.02G193500, Glyma.06G063300, Glyma.10G269900, Glyma.11G018900, Glyma.01G027700, Glyma.10G032500, Glyma.19G230200, Glyma.18G270800, Glyma.18G235700, Glyma.16G132100, Glyma.04G028100, Glyma.05G084900, Glyma.10G064000, Glyma.19G076700, Glyma.18G143100, Glyma.17G086900, Glyma.20G112600, Glyma.09G153000, Glyma.14G158100, Glyma.01G165100, Glyma.10G037300, Glyma.04G177400,
Glyma.11G021700, Glyma.01G181500, Glyma.19G036200, Glyma.13G369000, Glyma.16G133100, Glyma.17G219500, Glyma.09G114300, Glyma.12G080700, Glyma.12G153000, Glyma.01G136200, Glyma.09G039300, Glyma.18G249200, Glyma.19G161800, Glyma.17G247000, Glyma.16G106300, Glyma.20G225900, Glyma.16G158500, Glyma.16G195700, Glyma.04G005000, Glyma.17G075800, Glyma.18G071000, Glyma.01G168100, Glyma.18G031400, Glyma.10G202400, Glyma.11G046800,
Glyma.05G043300, Glyma.02G170900, Glyma.07G256300, Glyma.10G261500, Glyma.09G030400, Glyma.06G174800, Glyma.12G099800, Glyma.20G013900, Glyma.18G026600, Glyma.15G049500, Glyma.17G162400, Glyma.05G060900, Glyma.06G260900, Glyma.20G197100, Glyma.04G214600, Glyma.10G164500, Glyma.10G141200, Glyma.09G113600, Glyma.05G174000, Glyma.17G080600, Glyma.06G216800, Glyma.09G129100, Glyma.10G193300, Glyma.05G113100, Glyma.14G058600,
Glyma.03G230900, Glyma.11G248100, Glyma.08G162600, Glyma.02G242800, Glyma.12G117100, Glyma.07G241700, Glyma.13G312200, Glyma.10G042600, Glyma.13G009300, Glyma.11G043100, Glyma.02G062700, Glyma.20G106600, Glyma.03G210400, Glyma.06G100900, Glyma.02G188800, Glyma.14G195300, Glyma.06G281900, Glyma.16G164700, Glyma.16G147800, Glyma.11G106300, Glyma.10G057700, Glyma.13G038800, Glyma.10G062400, Glyma.08G206400, Glyma.17G174400,
Glyma.02G250300, Glyma.03G198600, Glyma.16G121100, Glyma.19G262200, Glyma.09G230600, Glyma.10G089300, Glyma.16G222300, Glyma.01G012900, Glyma.11G035700, Glyma.09G098000, Glyma.01G197800, Glyma.19G239600, Glyma.11G190200, Glyma.08G205200, Glyma.15G149300, Glyma.14G104600, Glyma.13G215900, Glyma.01G077900, Glyma.15G211600, Glyma.01G102600, Glyma.14G054400, Glyma.19G204700, Glyma.14G114700, Glyma.06G057100, Glyma.11G108900,
Glyma.19G195500, Glyma.13G287800, Glyma.12G127800, Glyma.13G025500, Glyma.12G167900, Glyma.08G350700, Glyma.07G231600, Glyma.01G079300, Glyma.20G187700, Glyma.07G107700, Glyma.04G154700, Glyma.13G232900, Glyma.08G115700, Glyma.18G066400, Glyma.19G254600, Glyma.10G020400, Glyma.17G219700, Glyma.15G047200, Glyma.06G038500, Glyma.07G243700, Glyma.06G294500, Glyma.17G231300, Glyma.08G186900, Glyma.18G141300, Glyma.10G125000,
Glyma.11G016500, Glyma.18G062400, Glyma.12G004100, Glyma.09G109400, Glyma.02G138100, Glyma.18G189500, Glyma.16G167600, Glyma.U014100, Glyma.14G182800, Glyma.08G320600, Glyma.03G204400, Glyma.17G108000, Glyma.15G052600, Glyma.04G225600, Glyma.03G066500, Glyma.04G116400, Glyma.04G108300, Glyma.01G243300, Glyma.09G245500, Glyma.02G041200, Glyma.04G187900, Glyma.12G101700, Glyma.08G228800, Glyma.04G224300, Glyma.16G024100,
Glyma.04G141100, Glyma.11G194900, Glyma.15G155400, Glyma.07G165800, Glyma.13G015000, Glyma.11G215000, Glyma.02G299900, Glyma.18G137900, Glyma.20G166400, Glyma.12G235400, Glyma.19G105800, Glyma.16G063300, Glyma.13G299700, Glyma.12G182000, Glyma.10G156500, Glyma.18G018500, Glyma.05G053400, Glyma.19G142600, Glyma.02G110300, Glyma.04G097600, Glyma.18G048600, Glyma.11G016600, Glyma.06G172100, Glyma.03G006700, Glyma.12G189700,
Glyma.18G018800, Glyma.18G066200, Glyma.08G161800, Glyma.16G172000, Glyma.18G251900, Glyma.12G147200, Glyma.03G255800, Glyma.02G060800, Glyma.09G074700, Glyma.07G144900, Glyma.02G161900, Glyma.10G096500, Glyma.09G061800, Glyma.15G007700, Glyma.05G041300, Glyma.03G251400, Glyma.16G059400, Glyma.02G181200, Glyma.13G254000, Glyma.19G066800, Glyma.08G156900, Glyma.12G084100, Glyma.10G218300, Glyma.02G024600, Glyma.06G016100,
Glyma.03G215700, Glyma.19G031800, Glyma.06G157400, Glyma.06G267700, Glyma.06G289700, Glyma.06G124300, Glyma.13G293700, Glyma.18G166800, Glyma.12G220800, Glyma.08G271300, Glyma.17G194100, Glyma.18G180100, Glyma.10G096300, Glyma.11G031400, Glyma.06G262400, Glyma.03G201200, Glyma.19G076400, Glyma.11G215600, Glyma.06G323300, Glyma.19G215500, Glyma.17G236300, Glyma.07G166800, Glyma.06G222200, Glyma.05G034600, Glyma.08G212900,
Glyma.U006400, Glyma.16G104500, Glyma.03G133900, Glyma.11G190100, Glyma.02G056000, Glyma.05G245400, Glyma.10G070200, Glyma.14G209100, Glyma.18G131300, Glyma.15G198100, Glyma.01G229600, Glyma.09G075800, Glyma.05G197900, Glyma.12G207400, Glyma.17G122900, Glyma.07G241900, Glyma.06G225800, Glyma.13G040900, Glyma.18G070700, Glyma.16G001200, Glyma.13G061600, Glyma.03G041700, Glyma.09G066400, Glyma.04G104800, Glyma.02G244800,
Glyma.13G175800, Glyma.06G022400, Glyma.16G103700, Glyma.18G150100, Glyma.17G037200, Glyma.09G146400, Glyma.13G015700, Glyma.10G146600, Glyma.14G097800, Glyma.02G102900, Glyma.19G218900, Glyma.12G060200, Glyma.14G079700, Glyma.10G059300, Glyma.04G037400, Glyma.01G000800, Glyma.20G048500, Glyma.09G056800, Glyma.07G168300, Glyma.20G038000, Glyma.06G090900, Glyma.14G152700, Glyma.01G166100, Glyma.06G155700, Glyma.15G067200,
Glyma.05G191500, Glyma.08G154000, Glyma.06G119700, Glyma.08G334700, Glyma.19G072400, Glyma.01G020500, Glyma.20G097600, Glyma.09G003000, Glyma.20G228600, Glyma.14G084900, Glyma.09G252900, Glyma.02G220800, Glyma.09G152700, Glyma.16G081400, Glyma.03G256100, Glyma.13G035800, Glyma.02G097600, Glyma.08G058300, Glyma.17G066400, Glyma.14G176600, Glyma.06G057200, Glyma.12G181200, Glyma.06G289600, Glyma.20G139600, Glyma.07G030600,
Glyma.16G113000, Glyma.06G281000, Glyma.07G052000, Glyma.02G017500, Glyma.02G223400, Glyma.20G032300, Glyma.19G149500, Glyma.19G245800, Glyma.16G062800, Glyma.13G007800, Glyma.09G244200, Glyma.03G205000, Glyma.15G127500, Glyma.09G147400, Glyma.11G055800, Glyma.16G089300, Glyma.05G097900, Glyma.19G075600, Glyma.08G194200, Glyma.03G075700, Glyma.08G127500, Glyma.17G182700, Glyma.14G109900, Glyma.15G072200, Glyma.09G050700,
Glyma.07G176900, Glyma.12G058400, Glyma.08G234800, Glyma.06G099500, Glyma.16G217800, Glyma.14G020600, Glyma.13G349400, Glyma.13G204300, Glyma.01G150400, Glyma.12G138200, Glyma.13G018100, Glyma.13G209300, Glyma.11G099500, Glyma.12G025900, Glyma.04G001200, Glyma.08G126400, Glyma.10G169000, Glyma.05G041200, Glyma.14G162300, Glyma.18G176700, Glyma.15G108900, Glyma.18G039800, Glyma.08G333000, Glyma.12G059000, Glyma.19G018200,
Glyma.19G148700, Glyma.06G238800, Glyma.18G071500, Glyma.05G165800, Glyma.05G018800, Glyma.19G118100, Glyma.15G183000, Glyma.02G155600, Glyma.02G161100, Glyma.18G132900, Glyma.U041100, Glyma.01G072100, Glyma.14G062000, Glyma.10G187900, Glyma.15G088500, Glyma.19G129000, Glyma.09G272700, Glyma.06G049500, Glyma.16G086900, Glyma.04G090200, Glyma.02G165300, Glyma.01G159400, Glyma.05G149300, Glyma.01G155100, Glyma.01G100000,
Glyma.04G014100, Glyma.05G126000, Glyma.14G085500, Glyma.19G020700, Glyma.17G030800, Glyma.12G033700, Glyma.05G165200, Glyma.19G237900, Glyma.06G258600, Glyma.18G217000, Glyma.02G275400, Glyma.15G005000, Glyma.06G092100, Glyma.17G165000, Glyma.13G216700, Glyma.07G027000, Glyma.15G265800, Glyma.15G168400, Glyma.14G188200, Glyma.09G054900, Glyma.17G191800, Glyma.11G116200, Glyma.05G205300, Glyma.17G177600, Glyma.02G066500,
Glyma.13G336600, Glyma.06G173200, Glyma.04G100500, Glyma.06G206900, Glyma.10G273500, Glyma.07G236200, Glyma.15G139900, Glyma.06G275600, Glyma.04G098300, Glyma.17G168300, Glyma.10G008700, Glyma.13G022500, Glyma.18G226200, Glyma.05G153400, Glyma.12G170300, Glyma.06G105900, Glyma.14G196400, Glyma.06G228700, Glyma.06G062900, Glyma.01G008500, Glyma.03G214800, Glyma.09G065300, Glyma.09G096400, Glyma.20G139700, Glyma.02G171200,
Glyma.09G034500, Glyma.11G054400, Glyma.11G147100, Glyma.03G176800, Glyma.05G040900, Glyma.18G064600, Glyma.13G071400, Glyma.20G148800, Glyma.03G124500, Glyma.08G061100, Glyma.11G061800, Glyma.01G134800, Glyma.04G148000, Glyma.11G092800, Glyma.06G040100, Glyma.04G218200, Glyma.15G212600, Glyma.07G248800, Glyma.05G051800, Glyma.02G175000, Glyma.09G189800, Glyma.10G140400, Glyma.20G154500, Glyma.07G187400, Glyma.13G321600,
Glyma.07G195500, Glyma.02G053300, Glyma.18G114700, Glyma.03G239300, Glyma.14G168700, Glyma.11G154000, Glyma.18G255100, Glyma.09G088200, Glyma.14G092800, Glyma.02G161500, Glyma.09G259400, Glyma.14G188100, Glyma.08G248600, Glyma.19G108300, Glyma.16G199100, Glyma.06G212700, Glyma.12G193700, Glyma.07G184100, Glyma.04G093700, Glyma.13G039000, Glyma.06G137500, Glyma.17G218800, Glyma.15G227500, Glyma.12G097600, Glyma.16G104000,
Glyma.04G236400, Glyma.09G144900, Glyma.11G189300, Glyma.13G325200, Glyma.15G269000, Glyma.13G003700, Glyma.07G064700, Glyma.11G007300, Glyma.19G231700, Glyma.14G081100, Glyma.06G040500, Glyma.11G020400, Glyma.11G052300, Glyma.07G273300, Glyma.06G004700, Glyma.15G044100, Glyma.01G142700, Glyma.07G264300, Glyma.08G077500, Glyma.U025500, Glyma.05G031600, Glyma.17G162000, Glyma.09G245200, Glyma.08G230200, Glyma.05G130300,
Glyma.07G161600, Glyma.09G031300, Glyma.03G054200, Glyma.10G007800, Glyma.20G086600, Glyma.14G020500, Glyma.03G200500, Glyma.16G094600, Glyma.15G089600, Glyma.12G192500, Glyma.20G129300, Glyma.14G093400, Glyma.20G034600, Glyma.19G122500, Glyma.10G247500, Glyma.19G070100, Glyma.12G235500, Glyma.17G083400, Glyma.13G318000, Glyma.07G045400, Glyma.10G030200, Glyma.18G176500, Glyma.01G019300, Glyma.19G107600, Glyma.05G238400,
Glyma.07G087000, Glyma.01G118600, Glyma.01G176800, Glyma.10G236400, Glyma.20G092200, Glyma.03G262800, Glyma.11G138700, Glyma.19G103200, Glyma.17G004800, Glyma.04G048100, Glyma.08G067100, Glyma.02G026200, Glyma.07G060400, Glyma.06G226700, Glyma.13G083800, Glyma.18G221400, Glyma.06G039600, Glyma.16G099100, Glyma.12G088100, Glyma.08G140800, Glyma.08G216500, Glyma.20G065600, Glyma.08G260200, Glyma.01G235500, Glyma.02G012100,
Glyma.07G107800, Glyma.U006200, Glyma.19G160600, Glyma.14G119400, Glyma.15G170200, Glyma.14G107200, Glyma.13G146900, Glyma.19G220000, Glyma.12G114800, Glyma.06G107100, Glyma.15G018300, Glyma.05G122300, Glyma.10G264700, Glyma.11G189200, Glyma.15G047500, Glyma.20G019500, Glyma.02G270700, Glyma.13G120300, Glyma.05G145900, Glyma.15G210200, Glyma.19G102600, Glyma.06G130200, Glyma.02G225300, Glyma.17G040100, Glyma.15G215600,
Glyma.19G240900, Glyma.13G210100, Glyma.20G070300, Glyma.06G070700, Glyma.15G064300, Glyma.06G212900, Glyma.09G106100, Glyma.09G216900, Glyma.09G225000, Glyma.09G268000, Glyma.07G165700, Glyma.01G198100, Glyma.15G057800, Glyma.15G056200, Glyma.20G085400, Glyma.11G063500, Glyma.20G108100, Glyma.06G069800, Glyma.10G161900, Glyma.04G004500, Glyma.11G059500, Glyma.07G207000, Glyma.01G008000, Glyma.08G301000, Glyma.07G158900,
Glyma.16G067100, Glyma.16G114600, Glyma.14G193600, Glyma.15G050600, Glyma.08G109100, Glyma.01G241900, Glyma.19G151400, Glyma.19G253900, Glyma.11G148400, Glyma.08G117700, Glyma.12G055500, Glyma.20G038600, Glyma.07G193900, Glyma.01G145700, Glyma.16G141900, Glyma.02G167700, Glyma.08G043100, Glyma.11G085600, Glyma.12G001800, Glyma.09G063400, Glyma.05G064200, Glyma.01G099200, Glyma.19G179500, Glyma.17G199700, Glyma.19G252200,
Glyma.11G166500, Glyma.14G067900, Glyma.14G054700, Glyma.03G055200, Glyma.18G174900, Glyma.11G176300, Glyma.14G047200, Glyma.16G166300, Glyma.09G104600, Glyma.10G084000, Glyma.01G002800, Glyma.14G020400, Glyma.13G189600, Glyma.04G046400, Glyma.03G075500, Glyma.11G214500, Glyma.11G053600, Glyma.15G061500, Glyma.09G185300, Glyma.20G016100, Glyma.06G133100, Glyma.15G062500, Glyma.14G019200, Glyma.13G197500, Glyma.14G017100,
Glyma.01G215400, Glyma.15G123400, Glyma.15G277400, Glyma.03G010200, Glyma.12G176300, Glyma.07G123900, Glyma.13G169800, Glyma.02G193000, Glyma.19G080000

Regulon: Glyma.04G062900 targets
